Pathway: Ubiquinone and other terpenoid-quinone biosynthesis - Exiguobacterium antarcticum
KEGG pathway ean00130
Organism: Exiguobacterium antarcticum (Prokaryotes > Bacteria > Bacilli > Exiguobacterium)
Derived from the reference map by orthology, which does not show that the pathway is active here.
Class: Metabolism > Metabolism of cofactors and vitamins

[Menaquinone biosynthesis, chorismate (+ polyprenyl-PP) => menaquinol (module M00116, partly present)]
1) Chorismate <=> Isochorismate (R01717, EC 5.4.4.2). Catalysed by menaquinone-specific isochorismate synthase: Eab7_0603.
2) Isochorismate => 2-Succinyl-5-enolpyruvyl-6-hydroxy-3-cyclohexene-1-carboxylate. Isochorismate + 2-Oxoglutarate <=> 2-Succinyl-5-enolpyruvyl-6-hydroxy-3-cyclohexene-1-carboxylate + CO2 (R08165, EC 2.2.1.9). Catalysed by 2-succinyl-5-enolpyruvyl-6-hydroxy-3-cyclohexene-1-carboxylate synthase: menD (Eab7_0602).
3) 2-Succinyl-5-enolpyruvyl-6-hydroxy-3-cyclohexene-1-carboxylate => (1R,6R)-6-Hydroxy-2-succinylcyclohexa-2,4-diene-1-carboxylate. 2-Succinyl-5-enolpyruvyl-6-hydroxy-3-cyclohexene-1-carboxylate <=> (1R,6R)-6-Hydroxy-2-succinylcyclohexa-2,4-diene-1-carboxylate + Pyruvate (R08166, EC 4.2.99.20). Catalysed by 2-succinyl-6-hydroxy-2,4-cyclohexadiene-1-carboxylate synthase: Eab7_0601.
4) (1R,6R)-6-Hydroxy-2-succinylcyclohexa-2,4-diene-1-carboxylate => 2-Succinylbenzoate. 2-Succinylbenzoate + H2O <=> (1R,6R)-6-Hydroxy-2-succinylcyclohexa-2,4-diene-1-carboxylate (R04031, EC 4.2.1.113). Catalysed by o-succinylbenzoate synthase: Eab7_0598.
5) 2-Succinylbenzoate => 2-Succinylbenzoyl-CoA. ATP + 2-Succinylbenzoate + CoA <=> AMP + Diphosphate + 2-Succinylbenzoyl-CoA (R04030, EC 6.2.1.26). Catalysed by o-succinylbenzoate---CoA ligase: menE (Eab7_0599).
6) 2-Succinylbenzoyl-CoA <=> 1,4-Dihydroxy-2-naphthoyl-CoA. 2-Succinylbenzoyl-CoA <=> 1,4-Dihydroxy-2-naphthoyl-CoA + H2O (R07263, EC 4.1.3.36). Catalysed by naphthoate synthase: Eab7_0600.
7) 1,4-Dihydroxy-2-naphthoyl-CoA => 1,4-Dihydroxy-2-naphthoate. Reaction R07262. No gene is listed for this step.
8) 1,4-Dihydroxy-2-naphthoate + all-trans-Polyprenyl diphosphate => Demethylmenaquinol. all-trans-Polyprenyl diphosphate + 1,4-Dihydroxy-2-naphthoate <=> Demethylmenaquinol + Diphosphate + CO2 (R10757, EC 2.5.1.74). Catalysed by 1,4-dihydroxy-2-naphthoate polyprenyltransferase: menA (Eab7_0604).
9) Demethylmenaquinol => Menaquinol. Demethylmenaquinol + S-Adenosyl-L-methionine <=> Menaquinol + S-Adenosyl-L-homocysteine (R09736, EC 2.1.1.163). Catalysed by demethylmenaquinone methyltransferase / 2-methoxy-6-polyprenyl-1,4-benzoquinol methylase: Eab7_1649.

[Further reactions]
- 2-Methoxy-6-all-trans-polyprenyl-1,4-benzoquinol => 5-Methoxy-2-methyl-3-(all-trans-polyprenyl)benzene-1,4-diol. S-Adenosyl-L-methionine + 2-Methoxy-6-all-trans-polyprenyl-1,4-benzoquinol <=> S-Adenosyl-L-homocysteine + 5-Methoxy-2-methyl-3-(all-trans-polyprenyl)benzene-1,4-diol (R09737, EC 2.1.1.201). Catalysed by demethylmenaquinone methyltransferase / 2-methoxy-6-polyprenyl-1,4-benzoquinol methylase: Eab7_1649.
- Phylloquinone => Phylloquinol. Phylloquinone + NADH + H+ <=> Phylloquinol + NAD+ (R03816, EC 1.6.5.2). Catalysed by NAD(P)H dehydrogenase (quinone): Eab7_2566.
- Menaquinone => Menaquinol. Menaquinone + H+ + NADH <=> Menaquinol + NAD+ (R02964, EC 1.6.5.2). Catalysed by NAD(P)H dehydrogenase (quinone): Eab7_2566.
- 2-Polyprenyl-6-methoxy-1,4-benzoquinone + S-Adenosyl-L-methionine <=> 2-Polyprenyl-3-methyl-6-methoxy-1,4-benzoquinone + S-Adenosyl-L-homocysteine (R08774). Catalysed by demethylmenaquinone methyltransferase / 2-methoxy-6-polyprenyl-1,4-benzoquinol methylase: Eab7_1649.
